seleno-amino acid biosynthesis (plants)

Organism: Oryza nivara
Source: OnivaraCyc enzyme list, placed on PMN pathways by enzyme name (computationally predicted pathway/genome database)

Reaction steps:
1. L-serine + acetyl-CoA => O-acetyl-L-serine + coenzyme A (EC 2.3.1.30; SERINE-O-ACETTRAN-RXN)
   enzyme: serine acetyltransferase, encoded by ONIVA01G33380, ONIVA05G24540, ONIVA02G09370, ONIVA02G06670, ONIVA03G06720, ONIVA03G02310
2. O-acetyl-L-serine + hydrogen selenide => L-selenocysteine + acetate + H+ (EC 2.5.1.47; RXN-12726)
   no enzyme is linked to this step in the database
3. L-selenocysteine + O-phospho-L-homoserine => phosphate + L-selenocystathionine (EC 2.5.1; RXN-12728)
   no enzyme is linked to this step in the database
4. L-selenocystathionine + H2O => seleno-L-homocysteine + pyruvate + ammonium (EC 4.4.1.13; RXN-12729)
   no enzyme is linked to this step in the database
5. seleno-L-homocysteine + 5-methyltetrahydropteroyl tri-L-glutamate => L-selenomethionine + tetrahydropteroyl tri-L-glutamate (EC 2.1.1.14; RXN-12730)
   no enzyme is linked to this step in the database

Genes (6): ONIVA01G33380, ONIVA05G24540, ONIVA02G09370, ONIVA02G06670, ONIVA03G06720, ONIVA03G02310

Identifier: PWY-6936
Synonyms: Se-amino acid biosynthesis; L-selenocysteine and L-selenomethionine biosynthesis
Pathway class: Other Amino Acid Biosynthesis
Evidence in the reference record: computational

Summary (from the reference record of this pathway):
General Background Selenium is an essential micronutrient for animals and humans but has not yet been proven to be an essential micronutrient for land plants [PMID 11683552, 16307305]. There is evidence, however, of Chlamydomonas proteins that contains a selenocysteine residue suggesting that algal species might also require Se0 [PMID 17105189, 12110581]. The health requirement of Se0 for humans and animals can be met by crops and forage plants that contain selenocompounds. Helianthus annuus among the oilseed crops was shown to be a good source for this micronutrient [PMID 15012198]. In addition, there is evidence that certain seleno-compounds, including selenomethionine, have anti-carcinogenic properties [PMID 14748935]. Despite its importance as a micronutrient, higher concentrations of Se0 are toxic to humans, other animals, and plants largely because transporters and enzymes involved in sulfur and sulfo-compound metabolism can often erroneously substitute Se0 for sulfur and can misincorporate seleno-amino acids into proteins [PMID 21913064, 12753978, 16661781]. In general, plants take up both selenate and selenite from soil. A series of reduction steps converts selenate to selenide / hydrogen selenide and this is assimilated into the seleno-amino acids selenocysteine and selenomethionine [PMID 19309459]. In Se accumulator plants, these seleno-amino acids may be modified to create organic seleno-compounds for storage. Seasonal weeds like Silene gallica and Avena sterilis ludoviciana along with perennial weeds like Cirsium arvense employ this strategy and accumulate high amounts of Se0 [PMID 19800657]. Se accumulation can help to protect plants against attacks by prairie dogs, insects, and fungi (see refs in [PMID 21628258]). Other plants, like Arabidopsis thaliana col generate seleno-compounds as well, but rather than storing them, they transform them into less toxic volatile compounds such as dimethyl selenide (DMSe) that can then be released from the plants [PMID 10759525]. This process is also called phytovolatilization [PMID 19656903]. While these strategies directly benefit the plants that employ them, they can also be put to use for the phytoremediation of seleniferous soils that contain dangerously high amounts of Se0. Numerous insights into endogenous seleno-compound metabolism in plants have been gained through efforts to engineer plants that show improved selenium phytoremediation abilities [PMID 15005814, 19800657, 19893365, 17445958, 10759525]. About this pathway Selenocysteine formation likely parallels the cysteine biosynthetic pathway in plants, and may use many of the same enzymes.The first step in cysteine biosynthesis involes a serine acetyltransferase (SAT). While there is definite evidence of enzymes capable of producing O-acetyl-L-serine in Arabidopsis and many other plant species, these enzymes have not yet been explicitly linked to selenium metabolism in planta. In fact, when SAT activity is compared across different Astragalus species that accumulate vastly different levels of selenium, no correlation is detected [PMID 15941393]. Selenocysteine formation is likely to be catalyzed by O-acetyl-L-serine (thiol) lyase (OAS-TL) enzymes and selenocysteine production in the presence of O-acteyl-serine has been measured in a number of plants including including Pisum sativum (pea), clover, and several Astralagus species. This activity could be competitively inhibited by sulfur, and conversely, cysteine biosynthesis could be competetively inhibited by selenium, arguing that these reactions are catalyzed by the same enzymes. Direct evidence for OAS-TL-based production of selenocysteine has only been demonstrated in the bacteria Paracoccus denitrificans to date [PMID 14692], but it is likely that plant OAS-TLs catalyze this reaction, too. L-selenocystathionine production probably depends on the activity of the cystathionine synthase enzymes that play a comparable role in sulfate metabolism. Over-expression of an Arabidopsis CGS1 enzyme in Brassica juncea appears to increase flux through this pathway and leads to higher levels of volatile selenium compound production [PMID 14618405]. Evidence for activity of the next enzyme in the pathway, β-(seleno)cystathionine lyase can be detected in plant extracts from several species including selenium non-accumulators, such as spinach (see L-cystathione β-lyase / β L-selenocystathionase ), pea and Se accumulators, such as Astragalus bisulcatus. As seen for many other enzymes in this pathway, it is active with both the sulfur and selenium analogs. The final step toward selenomethionine biosynthesis could be catalyzed by at least three different types of enzymes if the proteins involved in methionine biosynthesis II also participate in selenomethionine (Se-Met) metabolism. For instance, E.coli has both cobalamin-dependent (2.1.1.13) and cobalamin-independent enzymes (2.1.1.14) that can catalyze the formation of Se-Met [PMID 11078203]. No cobalamin-independent candidates have been found in Arabidopsis. On the other hand, it does have three cobalamin-independent methionine synthases (see 2.1.14) which could also potentially accept selenohomocysteine, but their role in seleno-amino acid biosynthesis has not yet been tested [PMID 15024005]. These seleno-amino acids can be misincorporated during protein synthesis. To prevent this, selenium accumulating or hyperaccumulating plants typically transform them into non-coding seleno-amino acids, such as Se-methylselenocysteine or other related compounds. Non-accumulating plants employ a different strategy and further metabolize these seleno-amino acids into the production of volatile compounds that can be released into the atmosphere [PMID 16307305].
